# Pyrimidine metabolism - Cupriavidus malaysiensis
KEGG pathway cup00240
Organism: Cupriavidus malaysiensis (Prokaryotes > Bacteria > Betaproteobacteria > Cupriavidus)
Genes are placed on KEGG's reference pathway by orthology. The organism may not use every step.
Only part of this genome's gene assignments is listed here.
Class: Metabolism > Nucleotide metabolism

Pyrimidine deoxyribonucleotide biosynthesis, UDP => dTTP (module M00938, complete in this genome):
(1) UDP => dUDP. dUDP + Thioredoxin disulfide + H2O <=> Thioredoxin + UDP (R02018, EC 1.17.4.1). Catalysed by ribonucleoside-diphosphate reductase alpha chain: BKK80_14920, BKK80_18375; ribonucleoside-diphosphate reductase beta chain: BKK80_18355.
(2) dUDP <=> dUTP. ATP + dUDP <=> ADP + dUTP (R02331, EC 2.7.4.6). Catalysed by nucleoside-diphosphate kinase: BKK80_14800.
(3) dUTP => dUMP. dUTP + H2O <=> dUMP + Diphosphate (R02100, EC 3.6.1.23). Catalysed by dUTP diphosphatase: BKK80_17670.
(4) dUMP => dTMP. dUMP + 5,10-Methylenetetrahydrofolate <=> Dihydrofolate + dTMP (R02101, EC 2.1.1.45). Catalysed by thymidylate synthase: BKK80_16150.
(5) dTMP => dTDP. ATP + dTMP <=> ADP + dTDP (R02094, EC 2.7.4.9). Catalysed by dTMP kinase: BKK80_11250.
(6) dTDP <=> dTTP. ATP + dTDP <=> ADP + dTTP (R02093, EC 2.7.4.6). Catalysed by nucleoside-diphosphate kinase: BKK80_14800.

Pyrimidine ribonucleotide biosynthesis, UMP => UDP/UTP,CDP/CTP (module M00052, complete in this genome):
(1) UMP <=> UDP. ATP + UMP <=> ADP + UDP (R00158, EC 2.7.4.22). Catalysed by uridylate kinase: BKK80_10040.
(2) UDP <=> UTP. ATP + UDP <=> ADP + UTP (R00156, EC 2.7.4.6). Catalysed by nucleoside-diphosphate kinase: BKK80_14800.
(3) UTP => CTP. ATP + UTP + Ammonia <=> ADP + Orthophosphate + CTP (R00571, EC 6.3.4.2). Catalysed by CTP synthase: BKK80_08055. Alternatively: ATP + UTP + L-Glutamine + H2O <=> ADP + Orthophosphate + CTP + L-Glutamate (R00573, EC 6.3.4.2). Catalysed by CTP synthase: BKK80_08055.
(4) CTP <=> CDP. ATP + CDP <=> ADP + CTP (R00570, EC 2.7.4.6). Catalysed by nucleoside-diphosphate kinase: BKK80_14800.

Deoxyribonucleotide biosynthesis, ADP/GDP/CDP/UDP => dATP/dGTP/dCTP/dUTP (module M00053, complete in this genome):
(1) ADP => dADP. dADP + Thioredoxin disulfide + H2O <=> Thioredoxin + ADP (R02017, EC 1.17.4.1). Catalysed by ribonucleoside-diphosphate reductase alpha chain: BKK80_14920, BKK80_18375; ribonucleoside-diphosphate reductase beta chain: BKK80_18355.
(2) dADP => dATP. ATP + dADP <=> ADP + dATP (R01137, EC 2.7.4.6). Catalysed by nucleoside-diphosphate kinase: BKK80_14800.
(3) New starting compound: GDP => dGDP. dGDP + Thioredoxin disulfide + H2O <=> GDP + Thioredoxin (R02019, EC 1.17.4.1). Catalysed by ribonucleoside-diphosphate reductase alpha chain: BKK80_14920, BKK80_18375; ribonucleoside-diphosphate reductase beta chain: BKK80_18355.
(4) dGDP => dGTP. ATP + dGDP <=> ADP + dGTP (R01857, EC 2.7.4.6). Catalysed by nucleoside-diphosphate kinase: BKK80_14800.
(5) New starting compound: CDP => dCDP. dCDP + Thioredoxin disulfide + H2O <=> Thioredoxin + CDP (R02024, EC 1.17.4.1). Catalysed by ribonucleoside-diphosphate reductase alpha chain: BKK80_14920, BKK80_18375; ribonucleoside-diphosphate reductase beta chain: BKK80_18355.
(6) dCDP <=> dCTP. ATP + dCDP <=> ADP + dCTP (R02326, EC 2.7.4.6). Catalysed by nucleoside-diphosphate kinase: BKK80_14800.
(7) New starting compound: UDP => dUDP. Reaction R02018 (BKK80_14920, BKK80_18375, BKK80_18355), as in step 1 of module M00938.
(8) dUDP <=> dUTP. Reaction R02331 (BKK80_14800), as in step 2 of module M00938.

De novo pyrimidine biosynthesis, glutamine (+ PRPP) => UMP (module M00051, partly present):
(1) L-Glutamine => Carbamoyl phosphate. 2 ATP + L-Glutamine + HCO3- + H2O <=> 2 ADP + Orthophosphate + L-Glutamate + Carbamoyl phosphate (R00575, EC 6.3.5.5). Catalysed by carbamoyl-phosphate synthase large subunit: BKK80_15145, BKK80_31855; carbamoyl-phosphate synthase small subunit: BKK80_15155.
(2) Carbamoyl phosphate => N-Carbamoyl-L-aspartate. Carbamoyl phosphate + L-Aspartate <=> Orthophosphate + N-Carbamoyl-L-aspartate (R01397, EC 2.1.3.2). Catalysed by aspartate carbamoyltransferase catalytic subunit: BKK80_17095.
(3) N-Carbamoyl-L-aspartate <=> (S)-Dihydroorotate. (S)-Dihydroorotate + H2O <=> N-Carbamoyl-L-aspartate (R01993, EC 3.5.2.3). Catalysed by dihydroorotase: BKK80_04110, BKK80_17090.
(4) (S)-Dihydroorotate <=> Orotate. (S)-Dihydroorotate + Quinone <=> Orotate + Hydroquinone (R01868, EC 1.3.5.2). Catalysed by dihydroorotate dehydrogenase: BKK80_12985.
(5) Orotate + 5-Phospho-alpha-D-ribose 1-diphosphate <=> Orotidine 5'-phosphate. Orotidine 5'-phosphate + Diphosphate <=> Orotate + 5-Phospho-alpha-D-ribose 1-diphosphate (R01870, EC 2.4.2.10). Catalysed by orotate phosphoribosyltransferase: BKK80_02820.
(6) Orotidine 5'-phosphate => UMP. Orotidine 5'-phosphate <=> UMP + CO2 (R00965, EC 4.1.1.23). Catalysed by orotidine-5'-phosphate decarboxylase: BKK80_18190.

Pyrimidine degradation, uracil => beta-alanine, thymine => 3-aminoisobutanoate (module M00046, partly present):
(1) Uracil <=> 5,6-Dihydrouracil. Reaction R00978 or R00977.
(2) 5,6-Dihydrouracil <=> 3-Ureidopropionate. 5,6-Dihydrouracil + H2O <=> 3-Ureidopropionate (R02269, EC 3.5.2.2). Catalysed by dihydropyrimidinase: BKK80_02100.
(3) 3-Ureidopropionate => beta-Alanine. 3-Ureidopropionate + H2O <=> beta-Alanine + CO2 + Ammonia (R00905, EC 3.5.1.6). Catalysed by beta-ureidopropionase / N-carbamoyl-L-amino-acid hydrolase: BKK80_02020, BKK80_11810, BKK80_20525, BKK80_21325.
(4) New starting compound: Thymine <=> (R)-5,6-Dihydrothymine. Reaction R01415 or R11026.
(5) (R)-5,6-Dihydrothymine <=> (R)-3-Ureidoisobutyrate. (R)-5,6-Dihydrothymine + H2O <=> (R)-3-Ureidoisobutyrate (R03055, EC 3.5.2.2). Catalysed by dihydropyrimidinase: BKK80_02100.
(6) (R)-3-Ureidoisobutyrate => (R)-3-Amino-2-methylpropanoate. (R)-3-Ureidoisobutyrate + H2O <=> (R)-3-Amino-2-methylpropanoate + CO2 + Ammonia (R04666, EC 3.5.1.6). Catalysed by beta-ureidopropionase / N-carbamoyl-L-amino-acid hydrolase: BKK80_02020, BKK80_11810, BKK80_20525, BKK80_21325.

Further reactions:
  Uracil => UMP. UMP + Diphosphate <=> Uracil + 5-Phospho-alpha-D-ribose 1-diphosphate (R00966, EC 2.4.2.9). Catalysed by uracil phosphoribosyltransferase: BKK80_06635, BKK80_26235; pyrimidine operon attenuation protein / uracil phosphoribosyltransferase: BKK80_17100.
  UMP => Uridine. UMP + H2O <=> Uridine + Orthophosphate (R00963, EC 3.1.3.5). Catalysed by 5'-nucleotidase: BKK80_31190; 5'/3'-nucleotidase: BKK80_14840; 5'-nucleotidase / UDP-sugar diphosphatase: BKK80_33110.
  Uridine <=> Uracil. Uridine + Orthophosphate <=> Uracil + alpha-D-Ribose 1-phosphate (R01876, EC 2.4.2.2). Catalysed by purine/pyrimidine-nucleoside phosphorylase: BKK80_17735.
  dUMP => dUDP. ATP + dUMP <=> ADP + dUDP (R02098, EC 2.7.4.9). Catalysed by dTMP kinase: BKK80_11250.
  dUMP => Deoxyuridine. dUMP + H2O <=> Deoxyuridine + Orthophosphate (R02102, EC 3.1.3.5, 3.1.3.89). Catalysed by 5'-nucleotidase: BKK80_31190; 5'/3'-nucleotidase: BKK80_14840; 5'-nucleotidase: BKK80_34680; 5'-nucleotidase / UDP-sugar diphosphatase: BKK80_33110.
  Deoxyuridine <=> Uracil. Deoxyuridine + Orthophosphate <=> Uracil + 2-Deoxy-D-ribose 1-phosphate (R02484, EC 2.4.2.4). Catalysed by thymidine phosphorylase: BKK80_33760.
  dTMP => Thymidine. dTMP + H2O <=> Thymidine + Orthophosphate (R01569, EC 3.1.3.5, 3.1.3.89). Catalysed by 5'-nucleotidase: BKK80_31190; 5'/3'-nucleotidase: BKK80_14840; 5'-nucleotidase: BKK80_34680; 5'-nucleotidase / UDP-sugar diphosphatase: BKK80_33110.
  Thymidine <=> Thymine + 2-Deoxy-D-ribose 1-phosphate. Thymidine + Orthophosphate <=> Thymine + 2-Deoxy-D-ribose 1-phosphate (R01570, EC 2.4.2.2, 2.4.2.4). Catalysed by thymidine phosphorylase: BKK80_33760; purine/pyrimidine-nucleoside phosphorylase: BKK80_17735.
  Cytosine => Uracil. Cytosine + H2O <=> Uracil + Ammonia (R00974, EC 3.5.4.1). Catalysed by cytosine/creatinine deaminase: BKK80_26245.
  Cytosine <=> Cytidine. Cytidine + Orthophosphate <=> Cytosine + alpha-D-Ribose 1-phosphate (R02296, EC 2.4.2.2). Catalysed by purine/pyrimidine-nucleoside phosphorylase: BKK80_17735.
  CMP => Cytidine. CMP + H2O <=> Cytidine + Orthophosphate (R00511, EC 3.1.3.5). Catalysed by 5'-nucleotidase: BKK80_31190; 5'/3'-nucleotidase: BKK80_14840; 5'-nucleotidase / UDP-sugar diphosphatase: BKK80_33110.
  CMP <=> CDP. ATP + CMP <=> ADP + CDP (R00512, EC 2.7.4.25). Catalysed by CMP/dCMP kinase: BKK80_06375.
  dCMP => Deoxycytidine. dCMP + H2O <=> Deoxycytidine + Orthophosphate (R01664, EC 3.1.3.5, 3.1.3.89). Catalysed by 5'-nucleotidase: BKK80_31190; 5'/3'-nucleotidase: BKK80_14840; 5'-nucleotidase: BKK80_34680; 5'-nucleotidase / UDP-sugar diphosphatase: BKK80_33110.
  dCMP <=> dCDP. ATP + dCMP <=> ADP + dCDP (R01665, EC 2.7.4.25). Catalysed by CMP/dCMP kinase: BKK80_06375.
  2'-Deoxy-5-hydroxymethylcytidine-5'-diphosphate => 2'-Deoxy-5-hydroxymethylcytidine-5'-triphosphate. 2'-Deoxy-5-hydroxymethylcytidine-5'-diphosphate + ATP <=> 2'-Deoxy-5-hydroxymethylcytidine-5'-triphosphate + ADP (R00139, EC 2.7.4.6). Catalysed by nucleoside-diphosphate kinase: BKK80_14800.
  dCTP => dUTP. dCTP + H2O <=> dUTP + Ammonia (R02325, EC 3.5.4.13). Catalysed by dCTP deaminase: BKK80_17175.
  5-Methylcytosine => Thymine. 5-Methylcytosine + H2O <=> Thymine + Ammonia (R01411, EC 3.5.4.1). Catalysed by cytosine/creatinine deaminase: BKK80_26245.
  2',3'-Cyclic UMP => 3'-UMP. 2',3'-Cyclic UMP + H2O <=> 3'-UMP (R03538, EC 3.1.4.16). Catalysed by 2',3'-cyclic-nucleotide 2'-phosphodiesterase / 3'-nucleotidase: BKK80_05180.
  3'-UMP => Uridine. 3'-UMP + H2O <=> Uridine + Orthophosphate (R01877, EC 3.1.3.6). Catalysed by 2',3'-cyclic-nucleotide 2'-phosphodiesterase / 3'-nucleotidase: BKK80_05180; 5'/3'-nucleotidase: BKK80_14840.
  2',3'-Cyclic CMP => 3'-CMP. 2',3'-Cyclic CMP + H2O <=> 3'-CMP (R03929, EC 3.1.4.16). Catalysed by 2',3'-cyclic-nucleotide 2'-phosphodiesterase / 3'-nucleotidase: BKK80_05180.
  3'-CMP => Cytidine. 3'-CMP + H2O <=> Cytidine + Orthophosphate (R02370, EC 3.1.3.6). Catalysed by 2',3'-cyclic-nucleotide 2'-phosphodiesterase / 3'-nucleotidase: BKK80_05180; 5'/3'-nucleotidase: BKK80_14840.

Modules complete in this genome:
  Pyrimidine ribonucleotide biosynthesis, UMP => UDP/UTP,CDP/CTP (M00052)
  Deoxyribonucleotide biosynthesis, ADP/GDP/CDP/UDP => dATP/dGTP/dCTP/dUTP (M00053)
  Pyrimidine deoxyribonucleotide biosynthesis, UDP => dTTP (M00938)
